Carbapenem biosynthesis - Yersinia ruckeri YRB
KEGG pathway yru00332
Organism: Yersinia ruckeri YRB (Prokaryotes > Bacteria > Enterobacteria > Yersinia)
The steps and any description are KEGG's general ones. This genome's genes are matched to them by orthology.
Class: Metabolism > Biosynthesis of other secondary metabolites

[Reactions]
- L-Glutamate => L-Glutamyl 5-phosphate. ATP + L-Glutamate <=> ADP + L-Glutamyl 5-phosphate (R00239, EC 2.7.2.11). Catalysed by glutamate 5-kinase: proB (BD65_2772).
- L-Glutamyl 5-phosphate => L-Glutamate 5-semialdehyde. L-Glutamate 5-semialdehyde + Orthophosphate + NADP+ <=> L-Glutamyl 5-phosphate + NADPH + H+ (R03313, EC 1.2.1.41). Catalysed by glutamate-5-semialdehyde dehydrogenase: proA (BD65_2773).
